A KEGG organism pathway
Organism: Olleya aquimaris (Prokaryotes > Bacteria > Bacteroidota > Olleya)
Genes are placed on KEGG's reference pathway by orthology. The organism may not use every step.

## Reaction sequence 1
1. L-Aspartate => 4-Phospho-L-aspartate. ATP + L-Aspartate <=> ADP + 4-Phospho-L-aspartate (R00480, EC 2.7.2.4). Catalysed by aspartate kinase: DZC78_11300, DZC78_11805; bifunctional aspartokinase / homoserine dehydrogenase 1: DZC78_00825.
2. 4-Phospho-L-aspartate => L-Aspartate 4-semialdehyde. L-Aspartate 4-semialdehyde + Orthophosphate + NADP+ <=> 4-Phospho-L-aspartate + NADPH + H+ (R02291, EC 1.2.1.11). Catalysed by aspartate-semialdehyde dehydrogenase: DZC78_09670.
3. L-Aspartate 4-semialdehyde => (2S,4S)-4-Hydroxy-2,3,4,5-tetrahydrodipicolinate. L-Aspartate 4-semialdehyde + Pyruvate <=> (2S,4S)-4-Hydroxy-2,3,4,5-tetrahydrodipicolinate + H2O (R10147, EC 4.3.3.7). Catalysed by 4-hydroxy-tetrahydrodipicolinate synthase: DZC78_00090.
4. (2S,4S)-4-Hydroxy-2,3,4,5-tetrahydrodipicolinate => 2,3,4,5-Tetrahydrodipicolinate. 2,3,4,5-Tetrahydrodipicolinate + NAD+ + H2O <=> (2S,4S)-4-Hydroxy-2,3,4,5-tetrahydrodipicolinate + NADH + H+ (R04198, EC 1.17.1.8). Catalysed by 4-hydroxy-tetrahydrodipicolinate reductase: dapB (DZC78_05875). Alternatively: 2,3,4,5-Tetrahydrodipicolinate + NADP+ + H2O <=> (2S,4S)-4-Hydroxy-2,3,4,5-tetrahydrodipicolinate + NADPH + H+ (R04199, EC 1.17.1.8). Catalysed by 4-hydroxy-tetrahydrodipicolinate reductase: dapB.
5. 2,3,4,5-Tetrahydrodipicolinate <=> LL-2,6-Diaminoheptanedioate. LL-2,6-Diaminoheptanedioate + 2-Oxoglutarate <=> 2,3,4,5-Tetrahydrodipicolinate + L-Glutamate + H2O (R07613, EC 2.6.1.83). Catalysed by LL-diaminopimelate aminotransferase: DZC78_12825.
6. LL-2,6-Diaminoheptanedioate <=> meso-2,6-Diaminoheptanedioate (R02735, EC 5.1.1.7). Catalysed by diaminopimelate epimerase: DZC78_15770.
7. meso-2,6-Diaminoheptanedioate => L-Lysine. meso-2,6-Diaminoheptanedioate <=> L-Lysine + CO2 (R00451, EC 4.1.1.20). Catalysed by diaminopimelate decarboxylase: lysA (DZC78_14350).

## Reaction sequence 2 (genes listed for only part of it)
1. L-Aspartate => 4-Phospho-L-aspartate. Reaction R00480 (DZC78_11300, DZC78_11805, DZC78_00825), as in step 1 of reaction sequence 1.
2. 4-Phospho-L-aspartate => L-Aspartate 4-semialdehyde. Reaction R02291 (DZC78_09670), as in step 2 of reaction sequence 1.
3. L-Aspartate 4-semialdehyde => (2S,4S)-4-Hydroxy-2,3,4,5-tetrahydrodipicolinate. Reaction R10147 (DZC78_00090), as in step 3 of reaction sequence 1.
4. (2S,4S)-4-Hydroxy-2,3,4,5-tetrahydrodipicolinate => 2,3,4,5-Tetrahydrodipicolinate. Reaction R04198 (dapB), as in step 4 of reaction sequence 1. Alternatively: Reaction R04199 (dapB), as in step 4 of reaction sequence 1.
5. 2,3,4,5-Tetrahydrodipicolinate => N-Succinyl-2-L-amino-6-oxoheptanedioate. Succinyl-CoA + 2,3,4,5-Tetrahydrodipicolinate + H2O <=> CoA + N-Succinyl-2-L-amino-6-oxoheptanedioate (R04365, EC 2.3.1.117). Catalysed by 2,3,4,5-tetrahydropyridine-2,6-dicarboxylate N-succinyltransferase: DZC78_14495.
6. N-Succinyl-2-L-amino-6-oxoheptanedioate <=> N-Succinyl-LL-2,6-diaminoheptanedioate. N-Succinyl-LL-2,6-diaminoheptanedioate + 2-Oxoglutarate <=> N-Succinyl-2-L-amino-6-oxoheptanedioate + L-Glutamate (R04475, EC 2.6.1.17). Catalysed by acetylornithine/N-succinyldiaminopimelate aminotransferase: DZC78_09865, DZC78_14545.
7. N-Succinyl-LL-2,6-diaminoheptanedioate => LL-2,6-Diaminoheptanedioate. Reaction R02734. No gene is listed for this step.
8. LL-2,6-Diaminoheptanedioate <=> meso-2,6-Diaminoheptanedioate. Reaction R02735 (DZC78_15770), as in step 6 of reaction sequence 1.
9. meso-2,6-Diaminoheptanedioate => L-Lysine. Reaction R00451 (lysA), as in step 7 of reaction sequence 1.

## Further reactions
  meso-2,6-Diaminoheptanedioate => UDP-N-acetylmuramoyl-L-alanyl-gamma-D-glutamyl-meso-2,6-diaminopimelate. ATP + UDP-N-acetylmuramoyl-L-alanyl-D-glutamate + meso-2,6-Diaminoheptanedioate <=> ADP + Orthophosphate + UDP-N-acetylmuramoyl-L-alanyl-gamma-D-glutamyl-meso-2,6-diaminopimelate (R02788, EC 6.3.2.13). Catalysed by UDP-N-acetylmuramoyl-L-alanyl-D-glutamate--2,6-diaminopimelate ligase: DZC78_12505.
  UDP-N-acetylmuramoyl-L-alanyl-gamma-D-glutamyl-meso-2,6-diaminopimelate => UDP-N-acetylmuramoyl-L-alanyl-D-glutamyl-6-carboxy-L-lysyl-D-alanyl-D-alanine. ATP + UDP-N-acetylmuramoyl-L-alanyl-gamma-D-glutamyl-meso-2,6-diaminopimelate + D-Alanyl-D-alanine <=> ADP + Orthophosphate + UDP-N-acetylmuramoyl-L-alanyl-D-glutamyl-6-carboxy-L-lysyl-D-alanyl-D-alanine (R04617, EC 6.3.2.10). Catalysed by UDP-N-acetylmuramoyl-tripeptide--D-alanyl-D-alanine ligase: murF (DZC78_07290).
  L-Homoserine <=> L-Aspartate 4-semialdehyde. L-Homoserine + NAD+ <=> L-Aspartate 4-semialdehyde + NADH + H+ (R01773, EC 1.1.1.3). Catalysed by bifunctional aspartokinase / homoserine dehydrogenase 1: DZC78_00825.
  L-Homoserine <=> L-Aspartate 4-semialdehyde. L-Homoserine + NADP+ <=> L-Aspartate 4-semialdehyde + NADPH + H+ (R01775, EC 1.1.1.3). Catalysed by bifunctional aspartokinase / homoserine dehydrogenase 1: DZC78_00825.

## Compounds on the reference map, across all species
Acetyl-CoA; 2-Oxoglutarate; L-Lysine; L-Aspartate; L-Homoserine; 2-Oxoadipate; L-Aspartate 4-semialdehyde; N6-(L-1,3-Dicarboxypropyl)-L-lysine; LL-2,6-Diaminoheptanedioate; meso-2,6-Diaminoheptanedioate; L-2-Aminoadipate; (R)-2-Hydroxybutane-1,2,4-tricarboxylate; 4-Phospho-L-aspartate; L-2-Amino-6-oxoheptanedioate; 2,3,4,5-Tetrahydrodipicolinate; (Z)-But-1-ene-1,2,4-tricarboxylate; L-2-Aminoadipate 6-semialdehyde; N6-Acetyl-LL-2,6-diaminoheptanedioate; N-Succinyl-LL-2,6-diaminoheptanedioate; N-Succinyl-2-L-amino-6-oxoheptanedioate; UDP-N-acetylmuramoyl-L-alanyl-gamma-D-glutamyl-meso-2,6-diaminopimelate; UDP-N-acetylmuramoyl-L-alanyl-D-glutamyl-6-carboxy-L-lysyl-D-alanyl-D-alanine; alpha-Aminoadipoyl-S-acyl enzyme; N-Acetyl-L-2-amino-6-oxopimelate; L-2-Aminoadipate adenylate; Homoisocitrate; L-Pyrrolysine; LysW-gamma-L-alpha-aminoadipate; LysW-gamma-L-alpha-aminoadipyl 6-phosphate; LysW-gamma-L-alpha-aminoadipate 6-semialdehyde; LysW-gamma-L-lysine; (2S,4S)-4-Hydroxy-2,3,4,5-tetrahydrodipicolinate; (2R,3R)-3-Methylornithine; (2R,3R)-3-Methylornithinyl-N6-lysine; (2R,3R)-3-Methylglutamyl-5-semialdehyde-N6-lysine

The pathway described above: Lysine biosynthesis - Olleya aquimaris
KEGG pathway oaq00300
Class: Metabolism > Amino acid metabolism

## Modules complete in this genome
  Lysine biosynthesis, DAP aminotransferase pathway, aspartate => lysine (M00527)

## Related pathways
  Glycolysis / Gluconeogenesis; Citrate cycle (TCA cycle); Alanine, aspartate and glutamate metabolism; Glycine, serine and threonine metabolism; Lysine degradation; Peptidoglycan biosynthesis; Pyruvate metabolism
